Pathway: Ribosome - Athalia rosae (coleseed sawfly)
KEGG pathway aroa03010
Organism: Athalia rosae (coleseed sawfly) (Eukaryotes > Animals > Insects > Hymenoptera)
Projected from a reference pathway through KEGG orthologs, so not all of it need apply to this organism.
Class: Genetic Information Processing > Translation

## Genes
mRpS2 (105686058): 28S ribosomal protein S2, mitochondrial [K02967]
mRpS5 (105686411): 28S ribosomal protein S5, mitochondrial [K02988]
mRpS6 (105683137): probable 28S ribosomal protein S6, mitochondrial [K02990]
mRpS7 (105686707): 28S ribosomal protein S7, mitochondrial [K02992]
mRpS9 (105691800): 28S ribosomal protein S9, mitochondrial [K02996]
mRpS10 (105692843): 28S ribosomal protein S10, mitochondrial [K02946]
mRpS11 (105688706): 28S ribosomal protein S11, mitochondrial [K02948]
tko (105685169): 40S ribosomal protein S12, mitochondrial [K02950]
mRpS14 (105684924): 28S ribosomal protein S14, mitochondrial [K02954]
bonsai (105693717): 28S ribosomal protein S15, mitochondrial [K02956]
mRpS16 (105693888): probable 28S ribosomal protein S16, mitochondrial [K02959]
mRpS17 (105683492): 28S ribosomal protein S17, mitochondrial [K02961]
mRpS18A (105685333): 39S ribosomal protein S18a, mitochondrial [K02963]
mRpS18C (105693570): 28S ribosomal protein S18c, mitochondrial [K02963]
mRpS21 (105683185): 28S ribosomal protein S21, mitochondrial [K02970]
RpS2 (105688068): 40S ribosomal protein S2 [K02981]
RpS3 (105689236): 40S ribosomal protein S3-A [K02985]
RpS3A (105690581): 40S ribosomal protein S3a [K02984]
RpS4 (105693712): 40S ribosomal protein S4 [K02987]
RpS5a (105686508): 40S ribosomal protein S5 [K02989]
RpS6 (105693492): 40S ribosomal protein S6 [K02991]
RpS7 (105691999): 40S ribosomal protein S7 isoform X2 [K02993]
RpS8 (105690490): 40S ribosomal protein S8 [K02995]
RpS9 (105693786): 40S ribosomal protein S9 [K02997]
105693103: 40S ribosomal protein S10-like [K02947]
RpS11 (105687594): 40S ribosomal protein S11 isoform X1 [K02949]
RpS13 (105687973): 40S ribosomal protein S13 [K02953]
Rps14 (105690426): 40S ribosomal protein S14a [K02955]
RpS15 (105689405): 40S ribosomal protein S15 [K02958]
105685922: 40S ribosomal protein S15Aa [K02957]
RpS16 (105686664): 40S ribosomal protein S16 [K02960]
RpS17 (105684099): 40S ribosomal protein S17 [K02962]
RpS18 (105692214): 40S ribosomal protein S18 isoform X2 [K02964]
105685158: 40S ribosomal protein S19a [K02966]
RpS20 (105694008): 40S ribosomal protein S20 [K02969]
RpS21 (105691689): 40S ribosomal protein S21 [K02971]
RpS23 (105692009): 40S ribosomal protein S23 [K02973]
RpS24 (105690555): 40S ribosomal protein S24 isoform X2 [K02974]
RpS25 (105692368): 40S ribosomal protein S25 [K02975]
RpS26 (105688513): 40S ribosomal protein S26 [K02976]
RpS27 (105684833): 40S ribosomal protein S27 [K02978]
RpS27A (105687408): ubiquitin-40S ribosomal protein S27a [K02977]
RpS28b (105684580): 40S ribosomal protein S28 [K02979]
RpS29 (105685571): 40S ribosomal protein S29 [K02980]
RpS30 (105689447): LOW QUALITY PROTEIN: FAU ubiquitin-like and ribosomal protein S30 [K02983]
sta (105693944): 40S ribosomal protein SA [K02998]
mRpL1 (105687872): 39S ribosomal protein L1, mitochondrial [K02863]
mRpL2 (105685810): 39S ribosomal protein L2, mitochondrial [K02886]
mRpL3 (105687995): 39S ribosomal protein L3, mitochondrial [K02906]
mRpL4 (105691719): 39S ribosomal protein L4, mitochondrial [K02926]
mRpL12 (105689363): 39S ribosomal protein L12, mitochondrial [K02935]
mRpL9 (105686331): 39S ribosomal protein L9, mitochondrial [K02939]
mRpL10 (105691319): 39S ribosomal protein L10, mitochondrial [K02864]
mRpL11 (105691880): 39S ribosomal protein L11, mitochondrial [K02867]
mRpL13 (105689561): 39S ribosomal protein L13, mitochondrial [K02871]
mRpL14 (105683074): 39S ribosomal protein L14, mitochondrial [K02874]
mRpL15 (105689887): 39S ribosomal protein L15, mitochondrial [K02876]
mRpL16 (105683378): 39S ribosomal protein L16, mitochondrial [K02878]
mRpL17 (105684506): 39S ribosomal protein L17, mitochondrial [K02879]
mRpL18 (105682951): 39S ribosomal protein L18, mitochondrial [K02881]
mRpL19 (105683300): 39S ribosomal protein L19, mitochondrial [K02884]
mRpL20 (105687029): 39S ribosomal protein L20, mitochondrial [K02887]
mRpL21 (105688554): 39S ribosomal protein L21, mitochondrial [K02888]
mRpL22 (105685987): 39S ribosomal protein L22, mitochondrial [K02890]
mRpL23 (105687557): 39S ribosomal protein L23, mitochondrial isoform X1 [K02892]
mRpL24 (105688864): probable 39S ribosomal protein L24, mitochondrial [K02895]
mRpL27 (105683304): 50S ribosomal protein L27 [K02899]
mRpL28 (105694100): 39S ribosomal protein L28, mitochondrial [K02902]
mRpL30 (105692117): 39S ribosomal protein L30, mitochondrial [K02907]
mRpL32 (105688617): 39S ribosomal protein L32, mitochondrial isoform X1 [K02911]
mRpL33 (105690958): 39S ribosomal protein L33, mitochondrial [K02913]
mRpL34 (105686485): 39S ribosomal protein L34, mitochondrial [K02914]
mRpL35 (105693259): 39S ribosomal protein L35, mitochondrial isoform X1 [K02916]
mRpL36 (125501507): 39S ribosomal protein L36, mitochondrial [K02919]
RpL3 (105692473): 60S ribosomal protein L3 [K02925]
RpL4 (105693467): 60S ribosomal protein L4 [K02930]
RpL5 (105693644): 60S ribosomal protein L5 [K02932]
RpL6 (105683031): 60S ribosomal protein L6 [K02934]
RpL7 (105683543): 60S ribosomal protein L7 [K02937]
RpL7A (105692080): 60S ribosomal protein L7a [K02936]
RpL8 (105688080): 60S ribosomal protein L8 [K02938]
RpL9 (105692005): 60S ribosomal protein L9 [K02940]
RpL10 (105691668): 60S ribosomal protein L10 [K02866]
RpL10Ab (105682906): 60S ribosomal protein L10a [K02865]
RpL11 (105690248): 60S ribosomal protein L11 [K02868]
RpL12 (105685471): 60S ribosomal protein L12 [K02870]
RpL13 (105692706): 60S ribosomal protein L13 [K02873]
RpL13A (105683133): 60S ribosomal protein L13a [K02872]
RpL14 (105691172): 60S ribosomal protein L14 [K02875]
RpL15 (105690367): 60S ribosomal protein L15 [K02877]
RpL17 (105686739): 60S ribosomal protein L17 [K02880]
RpL18 (105687760): 60S ribosomal protein L18 [K02883]
RpL18A (105691797): 60S ribosomal protein L18a [K02882]
RpL19 (105686986): 60S ribosomal protein L19 [K02885]
RpL21 (105691245): 60S ribosomal protein L21 [K02889]
105693218: 60S ribosomal protein L22-like [K02891]
RpL23 (105683988): 60S ribosomal protein L23 [K02894]
RpL23A (105686111): 60S ribosomal protein L23a [K02893]
RpL24-like (105683829): probable ribosome biogenesis protein RLP24 [K02896]
RpL24 (105690862): 60S ribosomal protein L24 [K02896]
RpL26 (105688436): 60S ribosomal protein L26 [K02898]
RpL27 (105686319): 60S ribosomal protein L27 [K02901]
RpL27A (105694110): 60S ribosomal protein L27a [K02900]
RpL28 (105687758): 60S ribosomal protein L28 [K02903]
RpL29 (105687584): 60S ribosomal protein L29-1 [K02905]
RpL30 (105691201): 60S ribosomal protein L30 [K02908]
RpL31 (105682932): 60S ribosomal protein L31 [K02910]
RpL32 (105692622): 60S ribosomal protein L32 [K02912]
105684220: 60S ribosomal protein L34-like [K02915]
RpL35 (105689898): 60S ribosomal protein L35 [K02918]
RpL35A (112694806): 60S ribosomal protein L35a [K02917]
RpL36 (105685244): 60S ribosomal protein L36 [K02920]
RpL37a (105686020): 60S ribosomal protein L37 [K02922]
RpL37A (105692728): 60S ribosomal protein L37a [K02921]
RpL38 (105687686): 60S ribosomal protein L38 [K02923]
RpL39 (105685999): 60S ribosomal protein L39 [K02924]
RpL40 (105691494): ubiquitin-60S ribosomal protein L40 [K02927]
RpL36A (105691440): 60S ribosomal protein L44 [K02929]
RpLP0 (105691185): 60S acidic ribosomal protein P0 [K02941]
RpLP1 (105689718): 60S acidic ribosomal protein P1 [K02942]
RpLP2 (105692270): 60S acidic ribosomal protein P2 [K02943]
